L-histidine degradation into L-glutamate in Streptosporangium album

Class: Amino-acid degradation. Proteins placed by automatic annotation (unreviewed entries).

Sub-pathway: N-formimidoyl-L-glutamate from L-histidine
Step 1 of 3: histidine ammonia-lyase (EC 4.3.1.3). Genes: hutH (FHR32_006791, A0A7W7WDI1)
  L-histidine = trans-urocanate + NH4(+) [RHEA:21232]
Step 2 of 3: urocanate hydratase (EC 4.2.1.49). Genes: hutU (FHR32_004598, A0A7W7RXX0)
  4-imidazolone-5-propanoate = trans-urocanate + H2O [RHEA:13101]
Step 3 of 3: imidazolonepropionase (EC 3.5.2.7). Genes: hutI (FHR32_004607, A0A7W7WAC6)
  4-imidazolone-5-propanoate + H2O = N-formimidoyl-L-glutamate [RHEA:23660]
